N-acetylmuramate degradation in Chitinophaga terrae (ex Kim and Jung 2007)

Class: Amino-sugar metabolism. Proteins placed by automatic annotation (unreviewed entries).

Member: N-acetylmuramic acid 6-phosphate etherase (EC 4.2.1.126). Genes: murQ (SAMN05660909_02406, A0A1H4C358)
  N-acetyl-D-muramate 6-phosphate + H2O = N-acetyl-D-glucosamine 6-phosphate + (R)-lactate [RHEA:26410]
